Organism: Ochrobactrum soli. Proteins placed by automatic annotation (unreviewed entries).

Member: lipid IVA 3-deoxy-D-manno-octulosonic acid transferase (EC 2.4.99.12). Genes: HKX02_17205 (A0A2P9HII8)
  lipid IVA (E. coli) + CMP-3-deoxy-beta-D-manno-octulosonate = alpha-Kdo-(2->6)-lipid IVA (E. coli) + CMP + H(+) [RHEA:28066]

Pathway: LPS core biosynthesis (bacterial outer membrane biogenesis) in Ochrobactrum soli.
